Glycerolipid metabolism in Peptostreptococcus sp. MV1 (metagenomic species pangenome msp_1063c)
Subsystem of Gut microbiome atlas model msp_1063c, a genome-scale metabolic model of Peptostreptococcus sp. MV1 (metagenomic species pangenome msp_1063c). It holds 10 reactions.
The model file names no subsystems; reactions are grouped by the subsystem or pathway that their identifiers have in BiGG, VMH, KEGG or MetaCyc, so a group may be only a fragment of its pathway.

reaction | equation | compartment | EC | gene rule | PMID
Glycerol:NAD+ oxidoreductase | NADH + H+ + Glycerone => NAD + Glycerol | cytosol | 1.1.1.6 | - | -
ATP:glycerol 3-phosphotransferase | ATP + Glycerol => ADP + Glycerol-3-phosphate | cytosol | 2.7.1.30 | - | -
acyl-CoA:sn-glycerol-3-phosphate 1-O-acyltransferase | Glycerol-3-phosphate + Acyl-CoA => CoA + 1-Acyl-sn-glycerol 3-phosphate | cytosol | 2.3.1.15 | - | -
Digalactosyl-diacylglycerol galactohydrolase | H2O + DGDG => Galactose + MGDG | cytosol | 3.2.1.22 | - | -
Glycerol-ester acylhydrolase | H2O + Glyceride => Carboxylic acid + H+ + Glycerol | cytosol | 3.1.1.23, 3.1.1.79 | - | -
ATP:1,2-diacylglycerol 3-phosphotransferase | ATP + 1,2-Diacyl-sn-glycerol => ADP + 1,2-diacyl-sn-glycerol 3-phosphate | cytosol | 2.7.1.107 | - | -
1,2-Diacyl-sn-glycerol acylhydrolase | H2O + 1,2-Diacyl-sn-glycerol => Carboxylic acid + H+ + Glyceride | cytosol | 3.1.1.3, 3.1.1.79 | - | -
UDPglucose:1,2-diacylglycerol 3-D-glucosyltransferase | UDP-glucose + 1,2-Diacyl-sn-glycerol <=> UDP + Glcbeta1->3acyl2Gro | cytosol | 2.4.1.157 | - | -
Diglucosyl diacylglycerol synthase | UDP-glucose + Glcbeta1->3acyl2Gro <=> UDP + Diglucosyl-diacylglycerol | cytosol | 2.4.1.- | - | -
Phosphatidylglycerol:membrane-derived-oligosaccharide-D-glucose | Phosphatidylglycerol + Diglucosyl-diacylglycerol <=> 1,2-Diacyl-sn-glycerol + Glycerophosphoglycoglycerolipid | cytosol | 2.7.8.20 | - | -